Organism: Dyadobacter soli. Proteins placed by automatic annotation (unreviewed entries).

Sub-pathway: N(2)-acetyl-L-ornithine from L-glutamate
Step 2 of 4: acetylglutamate kinase (EC 2.7.2.8). Genes: argB (SAMN04487996_118167, A0A1G7U5W9)
  N-acetyl-L-glutamate + ATP = N-acetyl-L-glutamyl 5-phosphate + ADP [RHEA:14629]
Step 3 of 4: N-acetyl-gamma-glutamyl-phosphate reductase (EC 1.2.1.38). Genes: argC (SAMN04487996_109247, A0A1G7JDA7)
  N-acetyl-L-glutamate 5-semialdehyde + phosphate + NADP(+) = N-acetyl-L-glutamyl 5-phosphate + NADPH + H(+) [RHEA:21588]

Sub-pathway: carbamoyl phosphate from bicarbonate
Step 1 of 1: carbamoyl-phosphate synthase (glutamine-hydrolyzing) (EC 6.3.5.5). Genes: carA (SAMN04487996_109192, A0A1G7J6M4)
  hydrogencarbonate + L-glutamine + 2 ATP + H2O = carbamoyl phosphate + L-glutamate + 2 ADP + phosphate + 2 H(+) [RHEA:18633]
  L-glutamine + H2O = L-glutamate + NH4(+) [RHEA:15889]

Sub-pathway: L-arginine from L-ornithine and carbamoyl phosphate
Step 3 of 3: argininosuccinate lyase (EC 4.3.2.1). Genes: argH (SAMN04487996_118175, A0A1G7U8P4)
  2-(N(omega)-L-arginino)succinate = fumarate + L-arginine [RHEA:24020]

Not placed at a step:
Member: N-succinylornithine carbamoyltransferase (EC 2.1.3.11). Genes: argF' (SAMN04487996_109245, A0A1G7JBX2)
  N(2)-succinyl-L-ornithine + carbamoyl phosphate = N(2)-succinyl-L-citrulline + phosphate + H(+) [RHEA:25884]
Other members. Genes: SAMN04487996_109249 (A0A1G7JCC9)

Pathway: L-arginine biosynthesis (amino-acid biosynthesis) in Dyadobacter soli.
